Organism: Erwinia typographi. Proteins placed by automatic annotation (unreviewed entries).

Sub-pathway: CDP-diacylglycerol from sn-glycerol 3-phosphate
Step 1 of 3: glycerol-3-phosphate 1-O-acyltransferase (EC 2.3.1.15). Genes: plsB (NG99_23200, A0A0A3YQ32)
  sn-glycerol 3-phosphate + an acyl-CoA = a 1-acyl-sn-glycero-3-phosphate + CoA [RHEA:15325]
Step 2 of 3: 1-acylglycerol-3-phosphate O-acyltransferase (EC 2.3.1.51). Genes: NG99_08625 (A0A0A3Z6G3)
  a 1-acyl-sn-glycero-3-phosphate + an acyl-CoA = a 1,2-diacyl-sn-glycero-3-phosphate + CoA [RHEA:19709]
Step 3 of 3: phosphatidate cytidylyltransferase (EC 2.7.7.41). Genes: cdsA (NG99_24590, A0A0A3YN82)
  a 1,2-diacyl-sn-glycero-3-phosphate + CTP + H(+) = a CDP-1,2-diacyl-sn-glycerol + diphosphate [RHEA:16229]

Pathway: CDP-diacylglycerol biosynthesis (phospholipid metabolism) in Erwinia typographi.
